23S rRNA modification in Nitratireductor OM-1

Genome GCF_003296175.1 (Alphaproteobacteria); 7 of 12 orthologous groups present.

- RlmE, 23S rRNA U2552 (ribose-2'-O)-methylase RlmE/FtsJ (COG0293; EC 2.1.1.166): DEJ54_RS10000 (WP_113154432.1, 239 aa)
  uridine(2552) in 23S rRNA + S-adenosyl-L-methionine = 2'-O-methyluridine(2552) in 23S rRNA + S-adenosyl-L-homocysteine + H(+)
- RlmH, 23S rRNA pseudoU1915 N3-methylase RlmH (COG1576; EC 2.1.1.177): DEJ54_RS03950 (WP_113153423.1, 160 aa)
  pseudouridine(1915) in 23S rRNA + S-adenosyl-L-methionine = N(3)-methylpseudouridine(1915) in 23S rRNA + S-adenosyl-L-homocysteine + H(+)
- RlmJ, 23S rRNA A2030 N6-methylase RlmJ (COG2961; EC 2.1.1.266): DEJ54_RS11800 (WP_113154740.1, 282 aa)
  adenosine(2030) in 23S rRNA + S-adenosyl-L-methionine = N(6)-methyladenosine(2030) in 23S rRNA + S-adenosyl-L-homocysteine + H(+)
- RlmK, 23S rRNA G2069 N7-methylase RlmK or C1962 C5-methylase RlmI (COG1092; EC 2.1.1.264): DEJ54_RS07045 (WP_113153942.1, 342 aa)
  guanosine(2069) in 23S rRNA + S-adenosyl-L-methionine = N(2)-methylguanosine(2069) in 23S rRNA + S-adenosyl-L-homocysteine + H(+)
- RlmN, 23S rRNA A2503 and tRNA A37 adenine C2-methylase RlmN (COG0820; EC 2.1.1.192): DEJ54_RS04755 (WP_113156089.1, 408 aa)
  (1) adenosine(2503) in 23S rRNA + 2 reduced [2Fe-2S]-[ferredoxin] + 2 S-adenosyl-L-methionine = 2-methyladenosine(2503) in 23S rRNA + 5'-deoxyadenosine + L-methionine + 2 oxidized [2Fe-2S]-[ferredoxin] + S-adenosyl-L-homocysteine. (2) adenosine(37) in tRNA + 2 reduced [2Fe-2S]-[ferredoxin] + 2 S-adenosyl-L-methionine = 2-methyladenosine(37) in tRNA + 5'-deoxyadenosine + L-methionine + 2 oxidized [2Fe-2S]-[ferredoxin] + S-adenosyl-L-homocysteine
- RlhA, 23S rRNA C2501 and tRNA U34 5'-hydroxylation protein RlhA/YrrN/YrrO (COG0826): DEJ54_RS14545 (WP_113155207.1, 332 aa), DEJ54_RS14550 (WP_113155208.1, 305 aa)
- RluA, 23S rRNA- or tRNA-specific pseudouridine synthase RluA (COG0564; EC 5.4.99.28;EC 5.4.99.29): DEJ54_RS03725 (WP_113153383.1, 349 aa), DEJ54_RS14915 (WP_113155269.1, 326 aa)
  uridine(32) in tRNA = pseudouridine(32) in tRNA; uridine(746) in 23S rRNA = pseudouridine(746) in 23S rRNA
Not found in this genome: RlmF (COG3129), RlmL (COG0116), RlmM (COG2933), MrnC (COG1939), YhaM (COG3481)
